Heme biosynthesis in Sphaerochaeta pleomorpha Grapes

Genome GCF_000236685.1 (Spirochaetota); 6 of 14 orthologous groups present.

- GlnS, Glutamyl-tRNA synthetase (COG0008; EC 6.1.1.17): SPIGRAPES_RS14935 (WP_014271592.1, 494 aa), SPIGRAPES_RS15135 (WP_014271630.1, 569 aa)
  tRNA(Glu) + L-glutamate + ATP = L-glutamyl-tRNA(Glu) + AMP + diphosphate
- HemA, Glutamyl-tRNA reductase (COG0373; EC 1.2.1.70): SPIGRAPES_RS16270 (WP_014271855.1, 591 aa)
  (S)-4-amino-5-oxopentanoate + tRNA(Glu) + NADP(+) = L-glutamyl-tRNA(Glu) + NADPH + H(+)
- HemL, Glutamate-1-semialdehyde aminotransferase (COG0001; EC 5.4.3.8): SPIGRAPES_RS13040 (WP_014271217.1, 278 aa)
  (S)-4-amino-5-oxopentanoate = 5-aminolevulinate
- HemE, Uroporphyrinogen-III decarboxylase (COG0407; EC 4.1.1.37): SPIGRAPES_RS00745 (WP_014268865.1, 317 aa)
  uroporphyrinogen III + 4 H(+) = coproporphyrinogen III + 4 CO2
- HemN, Coproporphyrinogen III oxidase, SAM-dependent (COG0635; EC 1.3.98.3): SPIGRAPES_RS01965 (WP_014269103.1, 389 aa)
  coproporphyrinogen III + 2 S-adenosyl-L-methionine = protoporphyrinogen IX + 2 5'-deoxyadenosine + 2 L-methionine + 2 CO2
- FldA, Protoporphyrinogen IX dehydrogenase (menaquionone) (COG0716; EC 1.3.5.3): SPIGRAPES_RS00630 (WP_014268842.1, 136 aa), SPIGRAPES_RS01430 (WP_014268999.1, 141 aa), SPIGRAPES_RS01790 (WP_014269069.1, 139 aa), SPIGRAPES_RS12985 (WP_014271206.1, 261 aa), SPIGRAPES_RS15325 (WP_014271667.1, 165 aa), SPIGRAPES_RS16670 (WP_014271361.1, 145 aa)
  protoporphyrinogen IX + 3 a quinone = protoporphyrin IX + 3 a quinol
Not found in this genome: HemB (COG0113), HemC (COG0181), HemD (COG1587), HemF (COG0408), HemY (COG1232), HemJ (COG1981), HemH (COG0276), CysG2 (COG1648)
